Organism: Rhodobium orientis. Proteins placed by automatic annotation (unreviewed entries).

Sub-pathway: glutathione from L-cysteine and L-glutamate
Step 2 of 2: glutathione synthase (EC 6.3.2.3). Genes: gshB (CH339_11325, A0A327JLG2)
  gamma-L-glutamyl-L-cysteine + glycine + ATP = glutathione + ADP + phosphate + H(+) [RHEA:13557]

Pathway: glutathione biosynthesis (sulfur metabolism) in Rhodobium orientis.
